Pathway: Butanoate metabolism - Listeria seeligeri
KEGG pathway lsg00650
Organism: Listeria seeligeri (Prokaryotes > Bacteria > Bacilli > Listeria)
Genes are placed on KEGG's reference pathway by orthology. The organism may not use every step.
Class: Metabolism > Carbohydrate metabolism

GABA (gamma-Aminobutyrate) shunt (module M00027, partly present):
1) L-Glutamate => 4-Aminobutanoate. L-Glutamate <=> 4-Aminobutanoate + CO2 (R00261, EC 4.1.1.15). Catalysed by glutamate decarboxylase: gadB1 (lse_2270), gadB3 (lse_2334).
2) 4-Aminobutanoate <=> Succinate semialdehyde. Reaction R01648 or R10178. No gene is listed for this step.
3) Succinate semialdehyde => Succinate. Succinate semialdehyde + NAD+ + H2O <=> Succinate + NADH + H+ (R00713, EC 1.2.1.16). Catalysed by succinate-semialdehyde dehydrogenase / glutarate-semialdehyde dehydrogenase: lse_0816. Alternatively: Succinate semialdehyde + NADP+ + H2O <=> Succinate + NADPH + H+ (R00714, EC 1.2.1.16, 1.2.1.79). Catalysed by succinate-semialdehyde dehydrogenase / glutarate-semialdehyde dehydrogenase: lse_0816.

Further reactions:
  Acetyl-CoA <=> Acetoacetyl-CoA. 2 Acetyl-CoA <=> CoA + Acetoacetyl-CoA (R00238, EC 2.3.1.9). Catalysed by acetyl-CoA C-acetyltransferase: lse_1333.
  Acetoacetyl-CoA + Acetyl-CoA => (S)-3-Hydroxy-3-methylglutaryl-CoA. (S)-3-Hydroxy-3-methylglutaryl-CoA + CoA <=> Acetyl-CoA + H2O + Acetoacetyl-CoA (R01978, EC 2.3.3.10). Catalysed by hydroxymethylglutaryl-CoA synthase: mvaS (lse_1334).
  Pyruvate => Acetyl-CoA. Acetyl-CoA + Formate <=> CoA + Pyruvate (R00212, EC 2.3.1.54). Catalysed by formate C-acetyltransferase: pflB1 (lse_1323), pflB3 (lse_1903).
  Pyruvate => (S)-2-Acetolactate. (S)-2-Acetolactate + CO2 <=> 2 Pyruvate (R00226, EC 2.2.1.6). Catalysed by acetolactate synthase I/II/III large subunit: alsS (lse_1988), ilvB (lse_1966); acetolactate synthase I/III small subunit: ilvN (lse_1967).
  (S)-2-Acetolactate => (R)-Acetoin. (S)-2-Acetolactate <=> (R)-Acetoin + CO2 (R02948, EC 4.1.1.5). Catalysed by acetolactate decarboxylase: budA (lse_1974).
  Pyruvate => Acetyl-CoA. 2 Reduced ferredoxin + Acetyl-CoA + CO2 + 2 H+ <=> 2 Oxidized ferredoxin + Pyruvate + CoA (R01196, EC 1.2.7.1). Catalysed by pyruvate-ferredoxin/flavodoxin oxidoreductase: lse_0729.
  Butanal => Butanoyl-CoA. Butanal + CoA + NAD+ <=> Butanoyl-CoA + NADH + H+ (R01172, EC 1.2.1.10). Catalysed by acetaldehyde dehydrogenase (acetylating): eutE (lse_1058); acetaldehyde dehydrogenase / alcohol dehydrogenase: lse_1555.
  Butanoyl-CoA <=> Butanoylphosphate. Butanoyl-CoA + Orthophosphate <=> CoA + Butanoylphosphate (R01174, EC 2.3.1.19). Catalysed by phosphate butyryltransferase: lse_1285.
  Butanoic acid <=> Butanoylphosphate. ATP + Butanoic acid <=> ADP + Butanoylphosphate (R01688, EC 2.7.2.7). Catalysed by butyrate kinase: lse_1286.
